Pathway: Virion - Adenovirus - Chiloscyllium punctatum (brownbanded bambooshark)
KEGG pathway cpun03267
Organism: Chiloscyllium punctatum (brownbanded bambooshark) (Eukaryotes > Animals > other Vertebrates > Cartilaginous fishes)
Projected from a reference pathway through KEGG orthologs, so not all of it need apply to this organism.
Class: Genetic Information Processing > Information processing in viruses

Genes
  140467335: membrane cofactor protein-like isoform X1 [K04007]
  cxadr (140486507): coxsackievirus and adenovirus receptor [K06788]
